Carbohydrate metabolism > oxidative pentose phosphate pathway > non-oxidative phase > transketolase
Zostera marina, MapMan bin assignment (PLAZA 5.0)

Identifier: 3.9.2.3
Parent bin: Carbohydrate metabolism > oxidative pentose phosphate pathway > non-oxidative phase

Genes assigned to this bin (2):
- Zosma06g29480
- Zosma07g02190
